MapMan bin: Phytohormone action > auxin > biosynthesis > indole-3-pyruvic acid (IPyA) pathway > tryptophan aminotransferase
Species: Lupinus albus
Database: MapMan bin assignment (PLAZA 5.0)
Identifier: 11.2.1.1.1
Parent bin: Phytohormone action > auxin > biosynthesis > indole-3-pyruvic acid (IPyA) pathway

Genes assigned to this bin (3):
- Lalb_Chr07g0182871
- Lalb_Chr09g0326201
- Lalb_Chr12g0201791
